Pathway: Steroid degradation - Pseudomonas phenolilytica
KEGG pathway pphn00984
Organism: Pseudomonas phenolilytica (Prokaryotes > Bacteria > other Gammaproteobacteria > Pseudomonas)
Genes are placed on KEGG's reference pathway by orthology. The organism may not use every step.
Class: Metabolism > Xenobiotics biodegradation and metabolism

Reactions:
* Androstenedione => Androsta-1,4-diene-3,17-dione. Androstenedione + Acceptor <=> Androsta-1,4-diene-3,17-dione + Reduced acceptor (R09884, EC 1.3.99.4). Catalysed by 3-oxosteroid 1-dehydrogenase: HU825_14720.
* Androsta-1,4-diene-3,17-dione => 9alpha-Hydroxyandrosta-1,4-diene-3,17-dione. Androsta-1,4-diene-3,17-dione + 2 Reduced ferredoxin + 2 H+ + Oxygen <=> 9alpha-Hydroxyandrosta-1,4-diene-3,17-dione + 2 Oxidized ferredoxin + H2O (R09860, EC 1.14.15.30). Catalysed by 3-ketosteroid 9alpha-monooxygenase subunit A: HU825_14425; 3-ketosteroid 9alpha-monooxygenase subunit B: HU825_14710, HU825_08370.
* 3-Hydroxy-9,10-secoandrosta-1,3,5(10)-triene-9,17-dione => 3,4-Dihydroxy-9,10-secoandrosta-1,3,5(10)-triene-9,17-dione. 3-Hydroxy-9,10-secoandrosta-1,3,5(10)-triene-9,17-dione + Reduced FMN + Oxygen <=> 3,4-Dihydroxy-9,10-secoandrosta-1,3,5(10)-triene-9,17-dione + FMN + H2O (R09819, EC 1.14.14.12). Catalysed by 3-hydroxy-9,10-secoandrosta-1,3,5(10)-triene-9,17-dione monooxygenase: HU825_14725.
* 3,4-Dihydroxy-9,10-secoandrosta-1,3,5(10)-triene-9,17-dione => 3-Hydroxy-5,9,17-trioxo-4,5:9,10-disecoandrosta-1(10),2-dien-4-oate. 3,4-Dihydroxy-9,10-secoandrosta-1,3,5(10)-triene-9,17-dione + Oxygen <=> 3-Hydroxy-5,9,17-trioxo-4,5:9,10-disecoandrosta-1(10),2-dien-4-oate (R04597, EC 1.13.11.25). Catalysed by 3,4-dihydroxy-9,10-secoandrosta-1,3,5(10)-triene-9,17-dione 4,5-dioxygenase: HU825_14510.
* 3-Hydroxy-5,9,17-trioxo-4,5:9,10-disecoandrosta-1(10),2-dien-4-oate => 3-[(3aS,4S,7aS)-7a-Methyl-1,5-dioxo-octahydro-1H-inden-4-yl]propanoate. 3-Hydroxy-5,9,17-trioxo-4,5:9,10-disecoandrosta-1(10),2-dien-4-oate + H2O <=> 3-[(3aS,4S,7aS)-7a-Methyl-1,5-dioxo-octahydro-1H-inden-4-yl]propanoate + (2Z,4Z)-2-Hydroxyhexa-2,4-dienoate (R09883, EC 3.7.1.17). Catalysed by 4,5:9,10-diseco-3-hydroxy-5,9,17-trioxoandrosta-1(10),2-diene-4-oate hydrolase: HU825_14570.
* 3-[(3aS,4S,7aS)-7a-Methyl-1,5-dioxo-octahydro-1H-inden-4-yl]propanoate => 3-[(3aS,4S,7aS)-7a-Methyl-1,5-dioxo-octahydro-1H-inden-4-yl]propanoyl-CoA. ATP + 3-[(3aS,4S,7aS)-7a-Methyl-1,5-dioxo-octahydro-1H-inden-4-yl]propanoate + CoA <=> AMP + Diphosphate + 3-[(3aS,4S,7aS)-7a-Methyl-1,5-dioxo-octahydro-1H-inden-4-yl]propanoyl-CoA (R10769, EC 6.2.1.41). Catalysed by HIP---CoA ligase: HU825_14705.
* Testosterone => Androstenedione. Testosterone + NAD+ <=> Androstenedione + NADH + H+ (R01836, EC 1.1.1.51). Catalysed by 3(or 17)beta-hydroxysteroid dehydrogenase: HU825_14715.
* Testosterone => Androstenedione. Testosterone + NADP+ <=> Androstenedione + NADPH + H+ (R01838, EC 1.1.1.51). Catalysed by 3(or 17)beta-hydroxysteroid dehydrogenase: HU825_14715.
* Epiandrosterone => 5alpha-Androstane-3,17-dione. Epiandrosterone + NAD+ <=> 5alpha-Androstane-3,17-dione + NADH + H+ (R09956, EC 1.1.1.51). Catalysed by 3(or 17)beta-hydroxysteroid dehydrogenase: HU825_14715.
* Dehydroepiandrosterone => 5-Androstene-3,17-dione. Dehydroepiandrosterone + NAD+ <=> 5-Androstene-3,17-dione + NADH + H+ (R09957, EC 1.1.1.51). Catalysed by 3(or 17)beta-hydroxysteroid dehydrogenase: HU825_14715.
